Organism: Vigna radiata
Source: PlantRegMap
Method: promoter scan with the factor's binding motif, no further support

Genes with the motif in their promoter (1413):
Vradi03g09040, Vradi10g04370, Vradi0023s00790, Vradi11g06710, Vradi10g02570, Vradi06g01460, Vradi0264s00050, Vradi09g01430, Vradi07g25270, Vradi07g06420, Vradi07g16810, Vradi09g06940, Vradi02g01230, Vradi1096s00010, Vradi0414s00050, Vradi0250s00030, Vradi03g01470, Vradi07g12830, Vradi08g05780, Vradi05g11720, Vradi08g08780, Vradi06g09350, Vradi04g06970, Vradi0238s00100, Vradi05g13660,
Vradi11g08480, Vradi0308s00060, Vradi0070s00450, Vradi0324s00080, Vradi06g14720, Vradi07g31020, Vradi06g08820, Vradi07g27150, Vradi07g20640, Vradi0137s00280, Vradi04g04530, Vradi0304s00070, Vradi09g09380, Vradi05g22680, Vradi05g01240, Vradi07g13300, Vradi05g06620, Vradi07g10780, Vradi03g09910, Vradi09g05200, Vradi04g03400, Vradi04g09320, Vradi08g01150, Vradi0201s00060, Vradi05g01640,
Vradi03g01320, Vradi07g01070, Vradi04g07640, Vradi02g04910, Vradi09g00040, Vradi04g04710, Vradi05g01110, Vradi0503s00010, Vradi0262s00060, Vradi02g09050, Vradi07g02490, Vradi06g09920, Vradi10g03680, Vradi07g22620, Vradi08g14580, Vradi05g12090, Vradi10g05010, Vradi10g02050, Vradi0147s00030, Vradi07g11230, Vradi09g06760, Vradi03g07450, Vradi03g06890, Vradi07g29770, Vradi09g06160,
Vradi09g05370, Vradi08g07400, Vradi08g17090, Vradi0252s00120, Vradi01g07550, Vradi07g21190, Vradi05g13250, Vradi10g01150, Vradi01g01040, Vradi08g02990, Vradi09g04720, Vradi08g08730, Vradi06g01570, Vradi0239s00010, Vradi03g05950, Vradi07g30230, Vradi05g18540, Vradi0007s01720, Vradi02g10200, Vradi02g11360, Vradi01g03390, Vradi10g05760, Vradi0233s00020, Vradi04g07950, Vradi05g01510,
Vradi07g04430, Vradi05g04490, Vradi05g16080, Vradi0450s00070, Vradi05g10340, Vradi10g01870, Vradi05g09110, Vradi04g09710, Vradi04g10000, Vradi09g00470, Vradi04g04890, Vradi10g08700, Vradi06g15430, Vradi03g02770, Vradi08g06810, Vradi08g15020, Vradi04g02490, Vradi05g00230, Vradi09g01560, Vradi0216s00070, Vradi07g21340, Vradi07g06950, Vradi01g01940, Vradi07g03350, Vradi05g18380,
Vradi0007s02160, Vradi11g09420, Vradi06g16600, Vradi02g09570, Vradi05g21900, Vradi05g15250, Vradi07g13970, Vradi07g00030, Vradi06g08710, Vradi09g04180, Vradi11g13280, Vradi07g01290, Vradi05g04240, Vradi06g15580, Vradi08g09380, Vradi07g23500, Vradi07g29460, Vradi0043s00290, Vradi0330s00080, Vradi01g10920, Vradi07g28540, Vradi01g02890, Vradi07g19790, Vradi0215s00140, Vradi03g03310,
Vradi03g04840, Vradi02g00700, Vradi10g13000, Vradi06g15340, Vradi06g07240, Vradi03g03100, Vradi09g09090, Vradi01g02740, Vradi06g13270, Vradi07g04880, Vradi10g11790, Vradi06g13870, Vradi05g02670, Vradi01g14270, Vradi05g08140, Vradi0043s00830, Vradi06g01970, Vradi01g07500, Vradi11g04700, Vradi0264s00200, Vradi09g07230, Vradi07g27530, Vradi07g12640, Vradi0100s00510, Vradi01g00650,
Vradi07g19360, Vradi07g05130, Vradi0023s00040, Vradi0161s00170, Vradi06g00940, Vradi09g09160, Vradi05g21000, Vradi09g07570, Vradi06g10930, Vradi0131s00180, Vradi08g21850, Vradi02g10480, Vradi09g04030, Vradi0380s00140, Vradi08g02920, Vradi11g04940, Vradi02g03820, Vradi04g01550, Vradi04g05240, Vradi08g15840, Vradi10g11730, Vradi01g05760, Vradi03g03820, Vradi0368s00100, Vradi01g07710,
Vradi02g11470, Vradi02g10680, Vradi10g04030, Vradi02g03980, Vradi02g03600, Vradi08g08020, Vradi05g05760, Vradi01g13430, Vradi07g26570, Vradi10g08890, Vradi08g13540, Vradi05g15640, Vradi07g01840, Vradi0111s00330, Vradi10g12190, Vradi07g21850, Vradi01g06970, Vradi03g01900, Vradi04g04650, Vradi0149s00150, Vradi0373s00100, Vradi09g01550, Vradi05g15930, Vradi10g01250, Vradi08g15470,
Vradi0352s00030, Vradi07g16380, Vradi02g00070, Vradi05g11790, Vradi11g09590, Vradi02g13760, Vradi07g26110, Vradi07g15670, Vradi05g12380, Vradi01g12270, Vradi05g19930, Vradi01g09130, Vradi08g02160, Vradi0499s00010, Vradi02g07330, Vradi0154s00460, Vradi06g15140, Vradi07g29250, Vradi0216s00020, Vradi08g10590, Vradi11g06940, Vradi09g06450, Vradi07g02070, Vradi01g05740, Vradi0268s00090,
Vradi04g03520, Vradi06g11340, Vradi09g07810, Vradi04g11010, Vradi09g07970, Vradi0111s00250, Vradi0223s00450, Vradi03g05830, Vradi10g10170, Vradi02g09940, Vradi08g17700, Vradi08g16820, Vradi01g11070, Vradi06g15480, Vradi10g10090, Vradi05g04140, Vradi02g12710, Vradi10g11040, Vradi0315s00130, Vradi0048s00060, Vradi03g07060, Vradi0212s00070, Vradi08g04830, Vradi07g29990, Vradi0214s00210,
Vradi08g19710, Vradi09g09200, Vradi0048s00500, Vradi09g08140, Vradi07g25310, Vradi07g21900, Vradi10g12290, Vradi09g03730, Vradi0312s00030, Vradi04g04410, Vradi08g20520, Vradi04g01340, Vradi0215s00080, Vradi07g05480, Vradi06g04680, Vradi09g00810, Vradi02g13960, Vradi07g11610, Vradi10g08610, Vradi02g11260, Vradi02g14360, Vradi06g16840, Vradi0656s00010, Vradi09g06820, Vradi06g16790,
Vradi0194s00040, Vradi0264s00090, Vradi0293s00040, Vradi06g09070, Vradi07g22730, Vradi08g13100, Vradi0007s01030, Vradi0289s00110, Vradi06g02550, Vradi01g02420, Vradi07g26030, Vradi04g08480, Vradi08g17120, Vradi07g00240, Vradi04g06620, Vradi0374s00090, Vradi10g13470, Vradi09g07060, Vradi10g00840, Vradi07g04800, Vradi11g04280, Vradi07g17040, Vradi05g11000, Vradi04g08960, Vradi04g05210,
Vradi07g21390, Vradi04g03080, Vradi05g13230, Vradi06g14140, Vradi03g06550, Vradi06g04480, Vradi0281s00160, Vradi07g14860, Vradi0337s00060, Vradi08g09330, Vradi05g14620, Vradi02g13280, Vradi05g23040, Vradi02g01710, Vradi0276s00040, Vradi11g11230, Vradi05g19870, Vradi05g04840, Vradi05g03090, Vradi11g06510, Vradi05g18220, Vradi0315s00030, Vradi07g30850, Vradi05g01460, Vradi0394s00040,
Vradi0268s00060, Vradi05g07100, Vradi02g06180, Vradi07g03640, Vradi01g04520, Vradi10g10320, Vradi01g14630, Vradi08g13870, Vradi01g02810, Vradi07g13170, Vradi11g01270, Vradi09g05060, Vradi06g16560, Vradi02g02040, Vradi06g10250, Vradi0083s00860, Vradi09g04220, Vradi03g01100, Vradi06g04740, Vradi0418s00020, Vradi0259s00080, Vradi05g04310, Vradi11g11970, Vradi03g04860, Vradi06g07380,
Vradi11g03520, Vradi0236s00030, Vradi0308s00010, Vradi07g11990, Vradi06g13440, Vradi06g05260, Vradi08g01240, Vradi04g09350, Vradi0198s00200, Vradi08g19430, Vradi0169s00020, Vradi05g12660, Vradi02g13010, Vradi08g14630, Vradi09g01810, Vradi0246s00340, Vradi04g11130, Vradi0247s00110, Vradi0368s00050, Vradi08g06350, Vradi10g04960, Vradi04g05690, Vradi02g08900, Vradi10g03180, Vradi03g10080,
Vradi06g09640, Vradi01g08450, Vradi0070s00150, Vradi01g10830, Vradi02g10380, Vradi05g06060, Vradi03g06350, Vradi0352s00080, Vradi06g11780, Vradi05g09360, Vradi07g14950, Vradi03g01480, Vradi03g03880, Vradi08g12950, Vradi09g09320, Vradi05g03270, Vradi11g11930, Vradi08g22830, Vradi0100s00310, Vradi0160s00300, Vradi0195s00010, Vradi09g05280, Vradi10g10540, Vradi0273s00240, Vradi07g17790,
Vradi05g02110, Vradi0073s00410, Vradi01g12390, Vradi06g12540, Vradi05g18860, Vradi11g10480, Vradi08g01780, Vradi05g02800, Vradi0051s00360, Vradi11g10420, Vradi08g08650, Vradi08g13330, Vradi0043s00460, Vradi0108s00060, Vradi03g09720, Vradi11g02050, Vradi01g09690, Vradi06g11400, Vradi11g06090, Vradi07g09380, Vradi08g15850, Vradi07g28610, Vradi0023s00530, Vradi08g11900, Vradi0289s00010,
Vradi0265s00090, Vradi0235s00070, Vradi06g08040, Vradi10g09310, Vradi0522s00020, Vradi09g06610, Vradi0007s01330, Vradi09g05210, Vradi10g09850, Vradi09g08030, Vradi03g02950, Vradi0161s00400, Vradi07g07450, Vradi0194s00140, Vradi08g05200, Vradi05g10610, Vradi10g00850, Vradi0048s00240, Vradi02g09070, Vradi0122s00370, Vradi0417s00040, Vradi02g07300, Vradi0239s00110, Vradi04g08230, Vradi08g05940,
Vradi04g00980, Vradi11g08620, Vradi07g19990, Vradi10g09650, Vradi04g08440, Vradi04g02620, Vradi07g31430, Vradi05g10570, Vradi03g09980, Vradi05g13560, Vradi01g13520, Vradi0161s00160, Vradi08g12210, Vradi0190s00230, Vradi06g02730, Vradi08g00800, Vradi02g05250, Vradi0214s00190, Vradi07g09060, Vradi0043s00840, Vradi03g06360, Vradi09g08890, Vradi04g00440, Vradi02g10110, Vradi07g12330,
Vradi05g19210, Vradi02g00450, Vradi03g09290, Vradi08g03040, Vradi05g11750, Vradi0234s00260, Vradi11g07310, Vradi07g04730, Vradi03g06570, Vradi0251s00070, Vradi03g07350, Vradi08g06530, Vradi09g05610, Vradi0215s00130, Vradi0073s00370, Vradi10g12200, Vradi06g13710, Vradi07g22380, Vradi0438s00050, Vradi05g13370, Vradi11g10460, Vradi05g06910, Vradi07g25610, Vradi05g10200, Vradi0158s00350,
Vradi03g05460, Vradi08g09950, Vradi05g01380, Vradi03g02120, Vradi0158s00090, Vradi03g06020, Vradi06g16760, Vradi05g11810, Vradi08g05980, Vradi0381s00020, Vradi11g12120, Vradi07g10330, Vradi0289s00070, Vradi02g10180, Vradi08g17770, Vradi11g05730, Vradi08g13350, Vradi0086s00400, Vradi04g02440, Vradi11g13030, Vradi0214s00100, Vradi06g13780, Vradi09g05540, Vradi0158s00150, Vradi11g04460,
Vradi0154s00140, Vradi01g01160, Vradi06g15940, Vradi07g24970, Vradi07g19840, Vradi02g03640, Vradi02g02800, Vradi02g06190, Vradi04g01970, Vradi08g07030, Vradi0007s01100, Vradi07g04070, Vradi04g09730, Vradi02g05060, Vradi0307s00070, Vradi11g12610, Vradi02g13600, Vradi06g09480, Vradi05g17670, Vradi0208s00040, Vradi01g04640, Vradi0310s00060, Vradi04g10240, Vradi09g08760, Vradi04g04730,
Vradi07g05940, Vradi03g02220, Vradi08g01830, Vradi0073s00180, Vradi06g16650, Vradi02g10400, Vradi0258s00040, Vradi05g14130, Vradi01g01690, Vradi04g04740, Vradi05g06580, Vradi08g11420, Vradi11g00560, Vradi03g04240, Vradi0165s00070, Vradi07g22920, Vradi03g01630, Vradi10g06640, Vradi05g22830, Vradi07g20970, Vradi0275s00030, Vradi09g03760, Vradi07g08800, Vradi04g03740, Vradi05g03910,
Vradi08g04840, Vradi04g09850, Vradi01g12620, Vradi07g09510, Vradi09g01570, Vradi01g00610, Vradi01g00920, Vradi0315s00110, Vradi09g08680, Vradi06g08680, Vradi07g03410, Vradi07g28570, Vradi0253s00230, Vradi02g03040, Vradi08g01210, Vradi08g18870, Vradi06g13350, Vradi06g00970, Vradi07g24980, Vradi0190s00110, Vradi02g00740, Vradi10g10260, Vradi07g00440, Vradi10g10740, Vradi04g10650,
Vradi08g12610, Vradi11g12480, Vradi08g11660, Vradi0425s00080, Vradi04g02380, Vradi08g00900, Vradi08g00120, Vradi07g20320, Vradi0100s00330, Vradi08g01370, Vradi10g01380, Vradi10g04250, Vradi06g04050, Vradi01g00040, Vradi08g12740, Vradi08g09210, Vradi05g07990, Vradi06g11880, Vradi02g13940, Vradi10g07100, Vradi06g06560, Vradi08g21480, Vradi02g07400, Vradi0129s00230, Vradi07g06750,
Vradi07g16340, Vradi05g21880, Vradi10g05170, Vradi02g08970, Vradi05g10600, Vradi04g06350, Vradi05g20560, Vradi07g07750, Vradi07g14210, Vradi07g05050, Vradi0170s00140, Vradi11g03870, Vradi03g05870, Vradi0223s00410, Vradi0083s00040, Vradi10g09270, Vradi02g09110, Vradi08g05850, Vradi0169s00290, Vradi05g18240, Vradi08g08970, Vradi0289s00090, Vradi02g01920, Vradi01g00110, Vradi0298s00040,
Vradi10g13410, Vradi0305s00100, Vradi07g15310, Vradi02g04130, Vradi01g00570, Vradi06g01800, Vradi09g05290, Vradi0500s00020, Vradi06g10160, Vradi05g03140, Vradi06g05950, Vradi0391s00050, Vradi04g09540, Vradi01g12480, Vradi09g05270, Vradi10g10790, Vradi0070s00090, Vradi06g16010, Vradi04g11510, Vradi01g00150, Vradi10g05970, Vradi05g11690, Vradi09g04910, Vradi0179s00160, Vradi05g19280,
Vradi0007s01860, Vradi06g12690, Vradi07g17350, Vradi0153s00160, Vradi02g02680, Vradi07g09140, Vradi07g04060, Vradi05g02810, Vradi0137s00070, Vradi05g07080, Vradi01g07430, Vradi04g00180, Vradi05g15830, Vradi06g11660, Vradi11g02140, Vradi0149s00190, Vradi01g09640, Vradi06g11950, Vradi0100s00040, Vradi01g01650, Vradi02g08410, Vradi0275s00050, Vradi08g08260, Vradi06g14040, Vradi08g18430,
Vradi01g13070, Vradi0337s00020, Vradi07g26130, Vradi10g02970, Vradi05g09200, Vradi0399s00060, Vradi0283s00140, Vradi11g05390, Vradi0267s00120, Vradi08g02110, Vradi0174s00020, Vradi07g01170, Vradi03g01660, Vradi05g10110, Vradi10g05090, Vradi11g07220, Vradi06g01560, Vradi07g17160, Vradi05g12620, Vradi07g00750, Vradi06g14520, Vradi0441s00010, Vradi08g00680, Vradi05g00340, Vradi02g09060,
Vradi05g08680, Vradi01g05440, Vradi0133s00080, Vradi0160s00180, Vradi0083s01280, Vradi06g06760, Vradi05g03760, Vradi07g19580, Vradi11g09330, Vradi0234s00190, Vradi11g03340, Vradi0043s00010, Vradi04g06580, Vradi04g05170, Vradi01g01490, Vradi11g03260, Vradi0382s00020, Vradi0100s00260, Vradi0198s00240, Vradi05g02140, Vradi10g03410, Vradi06g01100, Vradi07g12380, Vradi05g19120, Vradi06g11470,
Vradi06g07910, Vradi01g03330, Vradi0083s01100, Vradi02g10760, Vradi05g05660, Vradi0443s00060, Vradi08g18320, Vradi02g02340, Vradi07g09790, Vradi04g07400, Vradi0234s00370, Vradi02g12120, Vradi01g08200, Vradi02g14290, Vradi07g05340, Vradi07g08500, Vradi07g31200, Vradi11g05300, Vradi10g13060, Vradi06g16240, Vradi0261s00060, Vradi05g01250, Vradi01g04060, Vradi04g03050, Vradi08g06110,
Vradi01g10300, Vradi0194s00310, Vradi05g19660, Vradi01g07260, Vradi05g21620, Vradi11g00150, Vradi0007s00500, Vradi07g06740, Vradi0007s02540, Vradi01g10590, Vradi06g08610, Vradi06g00680, Vradi07g10220, Vradi05g02570, Vradi10g11860, Vradi03g09330, Vradi06g11520, Vradi11g00050, Vradi02g00930, Vradi0083s00410, Vradi08g05550, Vradi07g24070, Vradi08g11440, Vradi09g01130, Vradi04g04490,
Vradi0198s00230, Vradi06g07730, Vradi0329s00010, Vradi04g01560, Vradi09g05400, Vradi08g21400, Vradi03g00200, Vradi08g18140, Vradi07g10500, Vradi07g27640, Vradi03g02430, Vradi06g12620, Vradi07g26880, Vradi07g05470, Vradi11g09290, Vradi0387s00060, Vradi10g10950, Vradi05g11090, Vradi04g06960, Vradi0100s00120, Vradi11g10020, Vradi07g08200, Vradi03g03940, Vradi10g08460, Vradi04g11440,
Vradi07g14650, Vradi05g03040, Vradi02g07420, Vradi0070s00120, Vradi04g08650, Vradi0086s00470, Vradi08g12510, Vradi04g03810, Vradi01g00990, Vradi07g00100, Vradi09g08580, Vradi0282s00030, Vradi01g00480, Vradi02g14050, Vradi07g25060, Vradi10g09710, Vradi05g03020, Vradi01g07680, Vradi11g00910, Vradi06g12920, Vradi07g28310, Vradi11g03430, Vradi03g09930, Vradi07g16390, Vradi05g04200,
Vradi04g07100, Vradi08g03060, Vradi07g00110, Vradi0246s00030, Vradi01g07650, Vradi06g13920, Vradi05g10130, Vradi03g03460, Vradi11g03150, Vradi04g04670, Vradi11g11450, Vradi01g07290, Vradi08g16180, Vradi11g00250, Vradi01g11520, Vradi07g29100, Vradi0270s00020, Vradi07g11170, Vradi03g08530, Vradi0368s00080, Vradi06g11060, Vradi08g03340, Vradi05g13800, Vradi05g15520, Vradi07g23600,
Vradi05g19180, Vradi0510s00010, Vradi0361s00010, Vradi07g01090, Vradi06g08800, Vradi04g06500, Vradi01g04530, Vradi06g04890, Vradi11g11750, Vradi03g00950, Vradi11g00720, Vradi07g10120, Vradi0160s00260, Vradi08g03470, Vradi0246s00370, Vradi11g04060, Vradi04g08310, Vradi07g24220, Vradi11g04690, Vradi0387s00020, Vradi06g11140, Vradi01g03720, Vradi0271s00040, Vradi03g04880, Vradi09g06690,
Vradi07g00380, Vradi09g08090, Vradi11g13100, Vradi06g16220, Vradi06g12200, Vradi04g07800, Vradi04g07410, Vradi01g03530, Vradi07g31050, Vradi0122s00290, Vradi09g04580, Vradi01g14120, Vradi0261s00050, Vradi06g16250, Vradi03g06410, Vradi05g01610, Vradi10g00760, Vradi04g00020, Vradi03g01300, Vradi10g11290, Vradi0321s00080, Vradi05g04710, Vradi0007s02560, Vradi11g06250, Vradi01g10470,
Vradi05g23020, Vradi0153s00420, Vradi06g10330, Vradi08g21380, Vradi02g00170, Vradi01g12540, Vradi07g07290, Vradi06g00830, Vradi09g07020, Vradi0332s00200, Vradi01g02460, Vradi08g08860, Vradi0329s00020, Vradi02g05430, Vradi07g03520, Vradi07g11500, Vradi05g08500, Vradi01g05080, Vradi07g15650, Vradi11g03690, Vradi07g26460, Vradi06g13680, Vradi07g06280, Vradi08g21260, Vradi05g07550,
Vradi06g10640, Vradi0294s00110, Vradi01g05380, Vradi0304s00100, Vradi10g08900, Vradi0131s00140, Vradi04g08730, Vradi07g30010, Vradi06g15320, Vradi10g11140, Vradi04g08920, Vradi02g05930, Vradi0007s00360, Vradi0394s00100, Vradi08g13320, Vradi03g00450, Vradi0261s00080, Vradi04g04480, Vradi05g13670, Vradi08g10850, Vradi06g16980, Vradi07g25110, Vradi09g03740, Vradi03g02420, Vradi06g07650,
Vradi0070s00490, Vradi0348s00010, Vradi08g22690, Vradi04g11560, Vradi11g00170, Vradi03g10020, Vradi05g13880, Vradi03g08730, Vradi0169s00180, Vradi06g01930, Vradi08g08590, Vradi05g13570, Vradi05g12880, Vradi05g19780, Vradi04g01420, Vradi0390s00010, Vradi03g09370, Vradi07g17890, Vradi02g10160, Vradi04g07300, Vradi08g02260, Vradi01g05940, Vradi0051s00270, Vradi04g04300, Vradi08g03750,
Vradi04g04060, Vradi08g14020, Vradi0421s00110, Vradi09g04270, Vradi0303s00110, Vradi08g19170, Vradi0169s00130, Vradi03g07940, Vradi07g13030, Vradi03g09250, Vradi06g01510, Vradi07g19050, Vradi0048s00030, Vradi10g10390, Vradi03g02190, Vradi0354s00070, Vradi05g01990, Vradi10g07560, Vradi10g01970, Vradi0442s00050, Vradi08g11810, Vradi09g02170, Vradi05g12740, Vradi06g09660, Vradi10g03940,
Vradi03g06490, Vradi02g07210, Vradi06g04570, Vradi0393s00140, Vradi07g28560, Vradi0499s00030, Vradi05g08280, Vradi08g19070, Vradi0441s00020, Vradi0234s00110, Vradi0086s00170, Vradi0154s00080, Vradi07g05630, Vradi07g22450, Vradi07g00060, Vradi0023s00400, Vradi01g01890, Vradi07g16020, Vradi01g08970, Vradi03g08820, Vradi01g00270, Vradi07g08350, Vradi0154s00230, Vradi08g18850, Vradi0095s00070,
Vradi11g02950, Vradi07g10470, Vradi07g11460, Vradi08g17130, Vradi0374s00110, Vradi07g27590, Vradi10g11720, Vradi05g15500, Vradi07g06450, Vradi05g01750, Vradi10g13500, Vradi06g12930, Vradi06g12570, Vradi07g27850, Vradi07g28810, Vradi05g22100, Vradi10g12550, Vradi01g14260, Vradi07g10310, Vradi0322s00050, Vradi0417s00010, Vradi05g19990, Vradi03g03430, Vradi0073s00350, Vradi04g10040,
Vradi10g10160, Vradi04g05810, Vradi05g03860, Vradi0629s00010, Vradi0235s00040, Vradi05g21580, Vradi0258s00080, Vradi06g15330, Vradi11g12590, Vradi08g09660, Vradi08g20770, Vradi07g14020, Vradi04g04620, Vradi0216s00010, Vradi0133s00130, Vradi0149s00010, Vradi0007s01320, Vradi05g15560, Vradi07g08910, Vradi0180s00110, Vradi0269s00040, Vradi10g05450, Vradi07g06960, Vradi09g06980, Vradi0221s00140,
Vradi0307s00130, Vradi0215s00400, Vradi01g03710, Vradi09g02930, Vradi08g05040, Vradi08g03630, Vradi08g21510, Vradi07g21690, Vradi03g02650, Vradi09g04500, Vradi07g25970, Vradi0263s00020, Vradi0043s00510, Vradi09g05100, Vradi0251s00050, Vradi05g21690, Vradi05g02040, Vradi0111s00260, Vradi0134s00530, Vradi0366s00010, Vradi11g06120, Vradi0122s00350, Vradi0347s00120, Vradi06g08950, Vradi06g14070,
Vradi07g06240, Vradi08g23120, Vradi07g08540, Vradi01g11850, Vradi0261s00110, Vradi10g11820, Vradi11g09490, Vradi01g10310, Vradi07g06360, Vradi03g03090, Vradi07g18380, Vradi0070s00270, Vradi05g09460, Vradi11g07670, Vradi05g03840, Vradi07g00340, Vradi05g02430, Vradi08g02000, Vradi0222s00130, Vradi06g04300, Vradi05g21300, Vradi01g12520, Vradi0246s00150, Vradi08g15920, Vradi05g19750,
Vradi0785s00010, Vradi06g13100, Vradi0239s00020, Vradi07g15040, Vradi02g12740, Vradi07g17170, Vradi0246s00410, Vradi04g08690, Vradi09g00380, Vradi05g07540, Vradi08g18680, Vradi05g00900, Vradi11g11040, Vradi10g08930, Vradi0373s00040, Vradi06g10430, Vradi07g22810, Vradi08g03170, Vradi08g12390, Vradi04g01640, Vradi0083s01200, Vradi02g11840, Vradi07g02720, Vradi11g03470, Vradi06g06650,
Vradi0264s00020, Vradi1859s00010, Vradi08g00890, Vradi08g08560, Vradi11g00510, Vradi07g23230, Vradi0070s00080, Vradi03g01280, Vradi10g07600, Vradi07g18590, Vradi03g02970, Vradi05g13820, Vradi08g02590, Vradi07g17610, Vradi06g04500, Vradi09g05730, Vradi07g09340, Vradi01g01810, Vradi11g03770, Vradi03g00360, Vradi0108s00080, Vradi10g08960, Vradi08g21830, Vradi03g08700, Vradi05g06950,
Vradi03g08450, Vradi01g02040, Vradi0178s00050, Vradi05g07750, Vradi03g00990, Vradi08g22100, Vradi08g09120, Vradi02g12790, Vradi05g14660, Vradi05g14640, Vradi09g04990, Vradi02g02070, Vradi09g03330, Vradi07g26930, Vradi11g05870, Vradi0284s00040, Vradi07g09850, Vradi02g14040, Vradi05g03150, Vradi07g02650, Vradi0023s00600, Vradi07g25900, Vradi0133s00370, Vradi11g00980, Vradi01g14680,
Vradi03g03610, Vradi08g19550, Vradi0170s00130, Vradi08g17380, Vradi03g08300, Vradi07g08840, Vradi08g13670, Vradi0206s00090, Vradi02g01010, Vradi06g05420, Vradi05g22510, Vradi07g05790, Vradi05g02550, Vradi0134s00200, Vradi0170s00060, Vradi06g00660, Vradi04g02170, Vradi03g08960, Vradi0048s00940, Vradi04g04230, Vradi0048s00450, Vradi0264s00180, Vradi0443s00080, Vradi05g13650, Vradi03g01790,
Vradi01g11320, Vradi02g01040, Vradi03g00480, Vradi07g24600, Vradi03g01930, Vradi07g02880, Vradi11g10190, Vradi0091s00180, Vradi03g05270, Vradi06g15370, Vradi07g25260, Vradi02g08060, Vradi06g10340, Vradi03g01410, Vradi08g13510, Vradi02g14550, Vradi0278s00030, Vradi09g09480, Vradi07g02680, Vradi0261s00040, Vradi06g05190, Vradi08g20470, Vradi08g01070, Vradi09g09880, Vradi01g11470,
Vradi08g03430, Vradi06g00690, Vradi03g01910, Vradi10g06530, Vradi06g09590, Vradi03g01710, Vradi0147s00140, Vradi06g01010, Vradi08g02100, Vradi01g06900, Vradi11g00520, Vradi01g04230, Vradi05g19300, Vradi07g12950, Vradi06g05670, Vradi08g19370, Vradi05g12200, Vradi08g03400, Vradi01g13990, Vradi08g22780, Vradi06g03860, Vradi07g04770, Vradi04g01310, Vradi02g11590, Vradi11g10620,
Vradi07g25010, Vradi02g00880, Vradi08g16790, Vradi02g03680, Vradi0625s00010, Vradi07g23420, Vradi07g11370, Vradi07g12040, Vradi08g11820, Vradi11g10530, Vradi07g09200, Vradi08g18050, Vradi07g24380, Vradi05g00350, Vradi08g10690, Vradi05g12270, Vradi04g05910, Vradi03g09260, Vradi05g08410, Vradi03g08990, Vradi06g07930, Vradi03g06190, Vradi0234s00060, Vradi02g14230, Vradi0299s00020,
Vradi05g10450, Vradi07g20120, Vradi0319s00050, Vradi10g10140, Vradi07g30940, Vradi0154s00470, Vradi02g00050, Vradi07g08250, Vradi07g19560, Vradi10g06940, Vradi07g17830, Vradi04g02810, Vradi0222s00160, Vradi06g05730, Vradi11g06520, Vradi05g07350, Vradi06g08140, Vradi0354s00040, Vradi0510s00020, Vradi09g03580, Vradi05g05890, Vradi07g16010, Vradi01g06660, Vradi09g03660, Vradi0086s00140,
Vradi08g10470, Vradi07g08670, Vradi0324s00020, Vradi06g05280, Vradi07g19900, Vradi05g22780, Vradi03g07170, Vradi04g04140, Vradi07g16760, Vradi0158s00610, Vradi11g01250, Vradi03g07870, Vradi11g01220, Vradi07g15210, Vradi05g21060, Vradi07g24050, Vradi11g00210, Vradi0169s00170, Vradi07g07160, Vradi01g13740, Vradi03g05860, Vradi05g18890, Vradi11g08050, Vradi11g06930, Vradi11g07780,
Vradi07g13810, Vradi0246s00190, Vradi01g12990, Vradi0228s00210, Vradi06g12730, Vradi0023s00770, Vradi11g08010, Vradi01g10900, Vradi0023s00440, Vradi04g06240, Vradi07g14060, Vradi09g08650, Vradi03g06960

Regulon: Vradi0153s00520 targets
